Organism: Utricularia gibba
Source: MapMan bin assignment (PLAZA 5.0)

Genes assigned to this bin (1):
- unitig_744.g24703

MapMan bin: Protein modification > glycosylation > O-linked glycosylation > serine/threonine O-linked glycosylation > O-fucosyltransferase (SPY)
Identifier: 18.1.2.2.1
Parent bin: Protein modification > glycosylation > O-linked glycosylation > serine/threonine O-linked glycosylation
